Carbohydrate-active enzymes of one genome, by CAZy family (locus or protein name [GenBank protein]).
Glycoside Hydrolases (GH) in 3 proteins; GlycosylTransferases (GT) in 29 proteins; Carbohydrate Esterases (CE) in 1 proteins; Carbohydrate-Binding Modules (CBM) in 1 proteins

GH23 (1): BN148_0843c [CCK66948.1]
GH23+CBM50 (1): BN148_0645 [CCK66767.1]
GHnc (1): BN148_1532 [CCK67609.1]
GT2 (8): BN148_1138 [CCK67232.1]; BN148_1136 [CCK67230.1]; BN148_1434c [CCK67520.1]; BN148_1128c (PglI) [CCK67222.1]; BN148_1440c [CCK67526.1]; BN148_1146c (WaaV) [CCK67239.1]; BN148_1139c (WlaN) [CCK67233.1]; BN148_1438c [CCK67524.1]
GT2+GT2 (1): BN148_1135 [CCK67229.1]
GT4 (4): BN148_1127c (PglJ) [CCK67221.1]; BN148_1129c (PglH) [CCK67223.1]; BN148_1125c (PglA) [CCK67219.1]; BN148_1432c [CCK67518.1]
GT9 (2): BN148_1148 (WaaF) [CCK67240.1]; BN148_1133 (WaaC) [CCK67227.1]
GT19 (1): BN148_0288c (LpxB) [CCK66418.1]
GT28 (1): BN148_1039 (MurG) [CCK67134.1]
GT30 (1): BN148_0707 (KdtA) [CCK66821.1]
GT32 (2): BN148_1137c [CCK67231.1]; BN148_1145c [CCK67238.1]
GT42 (1): BN148_1140 (CstIII) [CCK67234.1]
GT51 (1): BN148_0508 (PbpA) [CCK66632.1]
GT66 (1): BN148_1126c (PglB) [CCK67220.1]
GT82 (1): BN148_1143 (Neua1) [CCK67237.1]
GT107+GT107 (1): BN148_1414c (KpsC) [CCK67500.1]
GT119 (2): BN148_1282 (MrdB) [CCK67373.1]; BN148_1038 [CCK67133.1]
GTnc (2): BN148_1312 (PseG) [CCK67403.1]; BN148_1442c [CCK67528.1]
CE11 (1): BN148_0132 (LpxC) [CCK66280.1]

The entry described above is Campylobacter jejuni subsp. jejuni NCTC 11168-BN148.